Siroheme biosynthesis in Deinococcus terrestris

Class: Porphyrin-containing compound metabolism. Proteins placed by automatic annotation (unreviewed entries).

Sub-pathway: sirohydrochlorin from precorrin-2
Step 1 of 1: precorrin-2 dehydrogenase (EC 1.3.1.76). Genes: F8S09_07900 (A0A7X1NVL9)
  precorrin-2 + NAD(+) = sirohydrochlorin + NADH + 2 H(+) [RHEA:15613]
